MapMan bin: Protein homeostasis > proteolysis > serine-type peptidase activities > S8-class protease (subtilisin) families > protease (SBT5)
Species: Allium sativum
Database: MapMan bin assignment (PLAZA 5.0)
Identifier: 19.4.2.1.5
Parent bin: Protein homeostasis > proteolysis > serine-type peptidase activities > S8-class protease (subtilisin) families

Genes assigned to this bin (3):
- Asa4G05966
- Asa5G03947
- Asa6G05648
